Molybdopterin biosynthesis in Hydrogenophaga intermedia

Class: Cofactor biosynthesis. Proteins placed by automatic annotation (unreviewed entries).

Member: molybdopterin synthase (EC 2.8.1.12). Genes: BN948_02612 (A0A1L1PKA5)
  2 [molybdopterin-synthase sulfur-carrier protein]-C-terminal-Gly-aminoethanethioate + cyclic pyranopterin phosphate + H2O = molybdopterin + 2 [molybdopterin-synthase sulfur-carrier protein]-C-terminal Gly-Gly + 2 H(+) [RHEA:26333]
Member: molybdopterin adenylyltransferase (EC 2.7.7.75). Genes: BN948_02258 (A0A1L1PT94)
  molybdopterin + ATP + H(+) = adenylyl-molybdopterin + diphosphate [RHEA:31331]
Member: molybdopterin molybdotransferase (EC 2.10.1.1). Genes: BN948_03215 (A0A1L1PM40), BN948_02610 (A0A1L1PMI9)
  adenylyl-molybdopterin + molybdate = Mo-molybdopterin + AMP + H(+) [RHEA:35047]
Member: GTP 3',8-cyclase (EC 4.1.99.22). Genes: moaA (BN948_03217, A0A1L1PVY5)
  GTP + AH2 + S-adenosyl-L-methionine = (8S)-3',8-cyclo-7,8-dihydroguanosine 5'-triphosphate + 5'-deoxyadenosine + L-methionine + A + H(+) [RHEA:49576]
Member: cyclic pyranopterin monophosphate synthase (EC 4.6.1.17). Genes: BN948_03037 (A0A1L1PEX6)
  (8S)-3',8-cyclo-7,8-dihydroguanosine 5'-triphosphate = cyclic pyranopterin phosphate + diphosphate [RHEA:49580]
